7,8-dihydroneopterin triphosphate biosynthesis in Talaromyces atroroseus

Class: Cofactor biosynthesis. Proteins placed by automatic annotation (unreviewed entries).

Other members. Genes: UA08_00405 (A0A225AS43)
